# Coenzyme metabolism > NAD/NADP biosynthesis > Preiss-Handler salvage pathway > nicotinamidase (NIC)

Organism: Erigeron canadensis
Source: MapMan bin assignment (PLAZA 5.0)

Genes assigned to this bin (3):
- ECA240G2148
- ECA236G1709
- ECA238G0630

Identifier: 7.9.2.1
Parent bin: Coenzyme metabolism > NAD/NADP biosynthesis > Preiss-Handler salvage pathway
